superpathway of glyoxylate cycle and fatty acid degradation

Organism: Trifolium pratense
Source: RedcloverCyc enzyme list, placed on PMN pathways by enzyme name (computationally predicted pathway/genome database)

Reactions in order:
1. fumarate + H2O <=> (S)-malate (EC 4.2.1.2; FUMHYDR-RXN)
   enzyme: fumarase C, encoded by TP57577_TGAC_V2_GENE33977
   follows step 13
[fatty acid β-oxidation II (peroxisome)]
2. a 2,3,4-saturated fatty acid + coenzyme A + ATP => a 2,3,4-saturated fatty acyl CoA + diphosphate + AMP (EC 6.2.1; ACYLCOASYN-RXN)
   no enzyme is linked to this step in the database
3. a 2,3,4-saturated fatty acyl CoA + dioxygen => a (2E)-2-enoyl-CoA + hydrogen peroxide (EC 1.3.3.6; RXN-11026)
   enzyme: acyl-CoA oxidase, encoded by TP57577_TGAC_V2_GENE11115, TP57577_TGAC_V2_GENE39553, TP57577_TGAC_V2_GENE36072, TP57577_TGAC_V2_GENE28902, TP57577_TGAC_V2_GENE37610, TP57577_TGAC_V2_GENE18112, TP57577_TGAC_V2_GENE18124, TP57577_TGAC_V2_GENE11439, TP57577_TGAC_V2_GENE22740, TP57577_TGAC_V2_GENE34856, TP57577_TGAC_V2_GENE18139, TP57577_TGAC_V2_GENE20916, TP57577_TGAC_V2_GENE21239, TP57577_TGAC_V2_GENE8416, TP57577_TGAC_V2_GENE984
4. a (2E)-2-enoyl-CoA + H2O <=> a 2,3,4-saturated (3S)-3-hydroxyacyl-CoA (EC 4.2.1.17; ENOYL-COA-HYDRAT-RXN)
   enzyme: enoyl-CoA hydratase, encoded by TP57577_TGAC_V2_GENE29078, TP57577_TGAC_V2_GENE10042, TP57577_TGAC_V2_GENE3181, TP57577_TGAC_V2_GENE8650
5. a 2,3,4-saturated (3S)-3-hydroxyacyl-CoA + NAD+ <=> a 2,3,4-saturated 3-oxoacyl-CoA + NADH + H+ (EC 1.1.1.35; OHACYL-COA-DEHYDROG-RXN)
   enzyme: 3-hydroxyacyl-CoA dehydrogenase, encoded by TP57577_TGAC_V2_GENE10042, TP57577_TGAC_V2_GENE36705, TP57577_TGAC_V2_GENE3181, TP57577_TGAC_V2_GENE8650, TP57577_TGAC_V2_GENE33048
6. a 2,3,4-saturated 3-oxoacyl-CoA + coenzyme A => a 2,3,4-saturated fatty acyl CoA + acetyl-CoA (EC 2.3.1.16; KETOACYLCOATHIOL-RXN)
   enzyme: Acetyl-CoA C-acyltransferase, encoded by TP57577_TGAC_V2_GENE5630, TP57577_TGAC_V2_GENE10095
[glyoxylate cycle]
7. acetyl-CoA + H2O + oxaloacetate => citrate + coenzyme A + H+ (EC 2.3.3.3, 2.3.3.16, 2.3.3.1; CITSYN-RXN)
   enzyme: citrate synthase, encoded by TP57577_TGAC_V2_GENE20717, TP57577_TGAC_V2_GENE13562, TP57577_TGAC_V2_GENE24648, TP57577_TGAC_V2_GENE8919, TP57577_TGAC_V2_GENE12698, TP57577_TGAC_V2_GENE16151
   follows step 12
8. citrate <=> cis-aconitate + H2O (EC 4.2.1.3; ACONITATEDEHYDR-RXN)
   enzyme: aconitase, encoded by TP57577_TGAC_V2_GENE4232, TP57577_TGAC_V2_GENE25125, TP57577_TGAC_V2_GENE25121, TP57577_TGAC_V2_GENE1067, TP57577_TGAC_V2_GENE4627
9. cis-aconitate + H2O <=> D-threo-isocitrate (EC 4.2.1.3; ACONITATEHYDR-RXN)
   enzyme: aconitase, encoded by TP57577_TGAC_V2_GENE4232, TP57577_TGAC_V2_GENE25125, TP57577_TGAC_V2_GENE25121, TP57577_TGAC_V2_GENE1067, TP57577_TGAC_V2_GENE4627
10. D-threo-isocitrate => glyoxylate + succinate (EC 4.1.3.1; ISOCIT-CLEAV-RXN)
   enzyme: isocitrate lyase, encoded by TP57577_TGAC_V2_GENE275, TP57577_TGAC_V2_GENE19059
11. acetyl-CoA + H2O + glyoxylate => H+ + (S)-malate + coenzyme A (EC 2.3.3.9; MALSYN-RXN)
   enzyme: malate synthase A, encoded by TP57577_TGAC_V2_GENE21293
12. (S)-malate + NAD+ <=> oxaloacetate + NADH + H+ (EC 1.1.1.37; MALATE-DEH-RXN)
   enzyme: malate dehydrogenase, encoded by TP57577_TGAC_V2_GENE6519, TP57577_TGAC_V2_GENE9254, TP57577_TGAC_V2_GENE1500, TP57577_TGAC_V2_GENE17370, TP57577_TGAC_V2_GENE27273, TP57577_TGAC_V2_GENE12462, TP57577_TGAC_V2_GENE3935, TP57577_TGAC_V2_GENE25973, TP57577_TGAC_V2_GENE16892, TP57577_TGAC_V2_GENE29218, TP57577_TGAC_V2_GENE28860, TP57577_TGAC_V2_GENE37770, TP57577_TGAC_V2_GENE703, TP57577_TGAC_V2_GENE22541, TP57577_TGAC_V2_GENE14390, TP57577_TGAC_V2_GENE25158, TP57577_TGAC_V2_GENE36568, TP57577_TGAC_V2_GENE23449, TP57577_TGAC_V2_GENE23460
13. an electron-transfer quinone + succinate [in] <=> an electron-transfer quinol + fumarate [in] (EC 1.3.5.1; RXN-14971; location: inner membrane (sensu Gram-negative Bacteria))
   enzyme: succinate dehydrogenase, encoded by TP57577_TGAC_V2_GENE6905, TP57577_TGAC_V2_GENE22290, TP57577_TGAC_V2_GENE38259, TP57577_TGAC_V2_GENE4600, TP57577_TGAC_V2_GENE17706, TP57577_TGAC_V2_GENE27448, TP57577_TGAC_V2_GENE1082, TP57577_TGAC_V2_GENE34987, TP57577_TGAC_V2_GENE20504, TP57577_TGAC_V2_GENE11219, TP57577_TGAC_V2_GENE18466, TP57577_TGAC_V2_GENE13673, TP57577_TGAC_V2_GENE15088
   follows step 10
14. oxaloacetate + ATP <=> CO2 + phosphoenolpyruvate + ADP (EC 4.1.1.49; PEPCARBOXYKIN-RXN)
   enzyme: phosphoenolpyruvate carboxykinase (ATP), encoded by TP57577_TGAC_V2_GENE1025, TP57577_TGAC_V2_GENE15267, TP57577_TGAC_V2_GENE1059, TP57577_TGAC_V2_GENE6974, TP57577_TGAC_V2_GENE12454
   follows step 12

Genes (75): TP57577_TGAC_V2_GENE33977, TP57577_TGAC_V2_GENE11115, TP57577_TGAC_V2_GENE39553, TP57577_TGAC_V2_GENE36072, TP57577_TGAC_V2_GENE28902, TP57577_TGAC_V2_GENE37610, TP57577_TGAC_V2_GENE18112, TP57577_TGAC_V2_GENE18124, TP57577_TGAC_V2_GENE11439, TP57577_TGAC_V2_GENE22740, TP57577_TGAC_V2_GENE34856, TP57577_TGAC_V2_GENE18139, TP57577_TGAC_V2_GENE20916, TP57577_TGAC_V2_GENE21239, TP57577_TGAC_V2_GENE8416, TP57577_TGAC_V2_GENE984, TP57577_TGAC_V2_GENE29078, TP57577_TGAC_V2_GENE10042, TP57577_TGAC_V2_GENE3181, TP57577_TGAC_V2_GENE8650, TP57577_TGAC_V2_GENE36705, TP57577_TGAC_V2_GENE33048, TP57577_TGAC_V2_GENE5630, TP57577_TGAC_V2_GENE10095, TP57577_TGAC_V2_GENE20717, TP57577_TGAC_V2_GENE13562, TP57577_TGAC_V2_GENE24648, TP57577_TGAC_V2_GENE8919, TP57577_TGAC_V2_GENE12698, TP57577_TGAC_V2_GENE16151, TP57577_TGAC_V2_GENE4232, TP57577_TGAC_V2_GENE25125, TP57577_TGAC_V2_GENE25121, TP57577_TGAC_V2_GENE1067, TP57577_TGAC_V2_GENE4627, TP57577_TGAC_V2_GENE275, TP57577_TGAC_V2_GENE19059, TP57577_TGAC_V2_GENE21293, TP57577_TGAC_V2_GENE6519, TP57577_TGAC_V2_GENE9254, TP57577_TGAC_V2_GENE1500, TP57577_TGAC_V2_GENE17370, TP57577_TGAC_V2_GENE27273, TP57577_TGAC_V2_GENE12462, TP57577_TGAC_V2_GENE3935, TP57577_TGAC_V2_GENE25973, TP57577_TGAC_V2_GENE16892, TP57577_TGAC_V2_GENE29218, TP57577_TGAC_V2_GENE28860, TP57577_TGAC_V2_GENE37770, TP57577_TGAC_V2_GENE703, TP57577_TGAC_V2_GENE22541, TP57577_TGAC_V2_GENE14390, TP57577_TGAC_V2_GENE25158, TP57577_TGAC_V2_GENE36568, TP57577_TGAC_V2_GENE23449, TP57577_TGAC_V2_GENE23460, TP57577_TGAC_V2_GENE6905, TP57577_TGAC_V2_GENE22290, TP57577_TGAC_V2_GENE38259, TP57577_TGAC_V2_GENE4600, TP57577_TGAC_V2_GENE17706, TP57577_TGAC_V2_GENE27448, TP57577_TGAC_V2_GENE1082, TP57577_TGAC_V2_GENE34987, TP57577_TGAC_V2_GENE20504, TP57577_TGAC_V2_GENE11219, TP57577_TGAC_V2_GENE18466, TP57577_TGAC_V2_GENE13673, TP57577_TGAC_V2_GENE15088, TP57577_TGAC_V2_GENE1025, TP57577_TGAC_V2_GENE15267, TP57577_TGAC_V2_GENE1059, TP57577_TGAC_V2_GENE6974, TP57577_TGAC_V2_GENE12454

Identifier: PWY-561
Pathway class: Generation of Precursor Metabolites and Energy
Sub-pathways: glyoxylate cycle; fatty acid β-oxidation II (peroxisome)
Linked pathways: phosphoenolpyruvate -> gluconeogenesis I
Evidence in the reference record: computational

Summary (from the reference record of this pathway):
General Information: This superpathway links the conversion of fatty acids to carbohydrates. The conversion via glyoxylate cycle has been studied primarily in oil seed plants such as castor bean, peanut, sunflower, oilseed rape and the model plant Arabidopsis thaliana where lipids rather than carbohydrates are the major seed storage reserve. In this process fatty acids are converted to soluble carbohydrates, normally sucrose, which is subsequently translocated from lipid storage cells such as seed endosperm to growing seedlings. In some oilseed plants, such as Arabidopsis, which store lipids mainly in cotyledons of embryo instead of in endosperms, the conversion of lipids to sucrose for translocation is less significant. Some evidence suggests that stored lipids are involved in respiration by filling in the TCA cycle with intermediate products of the glyoxylate cycle [PMID 11173291]. At the onset of seed germination, lipids are broken down to fatty acids in the lipid bodies. The derived fatty acids then enter the glyoxysomes, which are specialized form of peroxisomes only present temporarily during seed germination. Within the glyoxysomes, fatty acids are broken down to Acetyl-CoA through fatty acid β-oxidation II (core pathway). Acetyl-CoA then enters the glyoxylate cycle. The net result of the glyoxylate cycle is the conversion of two molecules of acetyl-CoA to one succinate molecule. Succinate is believed to diffuse out of the glyoxysome and is converted to malate in the mitochondrion by sharing some same reactions of the TCA cycle. In the cytosol, malate is further converted to oxaloacetate and enters the gluconeogenesis pathway to produce glucose and ultimately sucrose.
